Adenosylcobalamin biosynthesis in Neorhizobium galegae bv. orientalis str. HAMBI 540

Class: Cofactor biosynthesis. Proteins placed by automatic annotation (unreviewed entries).

Sub-pathway: cob(II)yrinate a,c-diamide from precorrin-2 (aerobic route)
Step 9 of 10: hydrogenobyrinic acid a,c-diamide synthase (glutamine-hydrolyzing) (EC 6.3.5.9). Genes: cobB (RG540_CH39660, A0A068SWF6)
  hydrogenobyrinate + 2 L-glutamine + 2 ATP + 2 H2O = hydrogenobyrinate a,c-diamide + 2 L-glutamate + 2 ADP + 2 phosphate + 2 H(+) [RHEA:12544]

Sub-pathway: cob(II)yrinate a,c-diamide from sirohydrochlorin (anaerobic route)
Step 6 of 10: cobalt-precorrin-5B (C(1))-methyltransferase (EC 2.1.1.195). Genes: cbiD (RG540_CH39640, A0A068SW78)
  Co-precorrin-5B + S-adenosyl-L-methionine = Co-precorrin-6A + S-adenosyl-L-homocysteine [RHEA:26285]

Sub-pathway: adenosylcobalamin from cob(II)yrinate a,c-diamide
Step 2 of 7: corrinoid adenosyltransferase (EC 2.5.1.17). Genes: RG540_CH35840 (A0A068STV9)
  2 cob(II)yrinate a,c diamide + reduced [electron-transfer flavoprotein] + 2 ATP = 2 adenosylcob(III)yrinate a,c-diamide + 2 triphosphate + oxidized [electron-transfer flavoprotein] + 3 H(+) [RHEA:11528]
  2 cob(II)alamin + reduced [electron-transfer flavoprotein] + 2 ATP = 2 adenosylcob(III)alamin + 2 triphosphate + oxidized [electron-transfer flavoprotein] + 3 H(+) [RHEA:28671]
Step 2 of 7: corrinoid adenosyltransferase (EC 2.5.1.17). Genes: RG540_CH39500 (A0A068SYA4)
  2 cob(II)alamin + reduced [electron-transfer flavoprotein] + 2 ATP = 2 adenosylcob(III)alamin + 2 triphosphate + oxidized [electron-transfer flavoprotein] + 3 H(+) [RHEA:28671]
  2 cob(II)yrinate a,c diamide + reduced [electron-transfer flavoprotein] + 2 ATP = 2 adenosylcob(III)yrinate a,c-diamide + 2 triphosphate + oxidized [electron-transfer flavoprotein] + 3 H(+) [RHEA:11528]
Step 5 of 7: adenosylcobinamide-phosphate guanylyltransferase (EC 2.7.7.62); adenosylcobinamide kinase (EC 2.7.1.156). Genes: cobP (RG540_CH20270, A0A068SR04)
  adenosylcob(III)inamide phosphate + GTP + H(+) = adenosylcob(III)inamide-GDP + diphosphate [RHEA:22712]
  adenosylcob(III)inamide + GTP = adenosylcob(III)inamide phosphate + GDP + H(+) [RHEA:15765]
  adenosylcob(III)inamide + ATP = adenosylcob(III)inamide phosphate + ADP + H(+) [RHEA:15769]
Step 7 of 7: adenosylcobinamide-GDP ribazoletransferase (EC 2.7.8.26). Genes: cobS (RG540_CH16480, A0A068SRY6)
  alpha-ribazole + adenosylcob(III)inamide-GDP = adenosylcob(III)alamin + GMP + H(+) [RHEA:16049]
  alpha-ribazole 5'-phosphate + adenosylcob(III)inamide-GDP = adenosylcob(III)alamin 5'-phosphate + GMP + H(+) [RHEA:23560]

Not placed at a step:
Member: threonine-phosphate decarboxylase (EC 4.1.1.81). Genes: RG540_CH39470 (A0A068SUW4)
  O-phospho-L-threonine + H(+) = (R)-1-aminopropan-2-yl phosphate + CO2 [RHEA:11492]
Other members. Genes: RG540_CH39570 (A0A068SUX3), cobD (RG540_CH39480, A0A068SV56), cobI (RG540_CH39580, A0A068SV67), RG540_CH39630 (A0A068SV72), cobQ (RG540_CH39490, A0A068SW62), RG540_CH39590 (A0A068SW73), RG540_CH39610 (A0A068SWF2), RG540_CH39600 (A0A068SYB4)
